Cellular respiration > glycolysis > cytosolic glycolysis > glyceraldehyde 3-phosphate dehydrogenase activities
Eucalyptus grandis, MapMan bin assignment (PLAZA 5.0)

Identifier: 2.1.1.4
Parent bin: Cellular respiration > glycolysis > cytosolic glycolysis
Child terms with annotated genes: Cellular respiration > glycolysis > cytosolic glycolysis > glyceraldehyde 3-phosphate dehydrogenase activities > NAD-dependent glyceraldehyde 3-phosphate dehydrogenase (3); Cellular respiration > glycolysis > cytosolic glycolysis > glyceraldehyde 3-phosphate dehydrogenase activities > NADP-dependent glyceraldehyde 3-phosphate dehydrogenase (2)

Cellular respiration > glycolysis > cytosolic glycolysis > glyceraldehyde 3-phosphate dehydrogenase activities > NAD-dependent glyceraldehyde 3-phosphate dehydrogenase (3):
- LOC104417117 (glyceraldehyde-3-phosphate dehydrogenase, cytosolic)
- LOC104422675 (glyceraldehyde-3-phosphate dehydrogenase, cytosolic)
- LOC104415712 (glyceraldehyde-3-phosphate dehydrogenase, cytosolic)

Cellular respiration > glycolysis > cytosolic glycolysis > glyceraldehyde 3-phosphate dehydrogenase activities > NADP-dependent glyceraldehyde 3-phosphate dehydrogenase (2):
- Eucgr.C01947
- LOC104437556 (NADP-dependent glyceraldehyde-3-phosphate dehydrogenase)
